# DNA damage response > DNA-protein crosslink (DPC) repair > tyrosyl-DNA phosphodiesterase (TDP1)

Organism: Cardamine hirsuta
Source: MapMan bin assignment (PLAZA 5.0)

Genes assigned to this bin (1):
- CARHR198140

Identifier: 14.10.1
Parent bin: DNA damage response > DNA-protein crosslink (DPC) repair
